Organism: Drosophila melanogaster

Ligands in cell-cell communication lists:
- BomS3 (Bomanin Short 3): listed by FlyPhoneDB2; other; low rank; prediction
- BomS5 (Bomanin Short 5): listed by FlyPhoneDB2; other; low rank; prediction
- BomS6 (Bomanin Short 6): listed by FlyPhoneDB2; other; low rank; prediction
- BthD (Selenoprotein BthD): listed by FlyPhoneDB2; other; low rank; prediction
- Drs (Drosomycin): listed by FlyPhoneDB2; other; low rank; prediction
- Vm32E (Vitelline membrane protein Vm32E): listed by FlyPhoneDB2; other; low rank; prediction

Receptor: Nep4
Protein name: Neprilysin-4